EMBL GEMs Crocosphaera watsonii WH 8501: Valine, leucine, and isoleucine metabolism
Organism: Crocosphaera watsonii WH 8501
15 reactions and 12 genes.
The model file names no subsystems; reactions are grouped by the subsystem or pathway that their identifiers have in BiGG, VMH, KEGG or MetaCyc, so a group may be only a fragment of its pathway.

- 2-Oxobutanoate + H+ + Pyruvate -> (S)-2-Aceto-2-hydroxybutanoate + CO2 in the cytosol. 2-aceto-2-hydroxybutanoate synthase (EC 2.2.1.6), encoded by ilvB and ilvN and WH8501_RS03340.
- (S)-2-Aceto-2-hydroxybutanoate + H+ + NADPH <-> (R)-2,3-Dihydroxy-3-methylpentanoate + NADP+ in the cytosol. Ketol-acid reductoisomerase (2-Acetolactate) (EC 1.1.1.86), encoded by ilvC.
- (R)-2,3-Dihydroxy-3-methylpentanoate -> (S)-3-Methyl-2-oxopentanoate + H2O in the cytosol. Dihydroxy-acid dehydratase (2,3-dihydroxy-3-methylpentanoate) (EC 4.2.1.9), encoded by WP_007303196.1 or ilvD.
- 2-Oxoglutarate + L-Isoleucine <-> (S)-3-Methyl-2-oxopentanoate + L-Glutamate in the cytosol. Isoleucine transaminase (EC 2.6.1.42), encoded by WH8501_RS00510.
- 2-Oxoglutarate + L-Leucine <-> 4-Methyl-2-oxopentanoate + L-Glutamate in the cytosol. Leucine transaminase (EC 2.6.1.67), encoded by WH8501_RS00510.
- 4-Methyl-2-oxopentanoate + L-Glutamate -> 2-Oxoglutarate + L-Leucine in the cytosol. Leucine transaminase (irreversible) (EC 2.6.1.67), encoded by WH8501_RS00510.
- 2-Oxoglutarate + L-Valine <-> 3-Methyl-2-oxobutanoate + L-Glutamate in the cytosol. Valine transaminase (EC 2.6.1.6), encoded by WH8501_RS00510.
- 3-Methyl-2-oxobutanoate + Acetyl-CoA + H2O -> 3-Carboxy-3-hydroxy-4-methylpentanoate + CoA + H+ in the cytosol. 2-isopropylmalate synthase (EC 2.3.3.13), encoded by cimA or WH8501_RS00385.
- 2-Isopropylmaleate + H2O <-> 3-Carboxy-3-hydroxy-4-methylpentanoate in the cytosol. 2-isopropylmalate hydratase (EC 4.2.1.33), encoded by leuC and leuD.
- H+ + 2 Pyruvate -> (S)-2-Acetolactate + CO2 in the cytosol. Acetolactate synthase (EC 2.2.1.6), encoded by ilvB and ilvN and WH8501_RS03340.
- (R)-2,3-Dihydroxy-3-methylbutanoate + NADP+ <-> (S)-2-Acetolactate + H+ + NADPH in the cytosol. Ketol-acid reductoisomerase (2,3-dihydroxy-3-methylbutanoate) (EC 1.1.1.86), encoded by ilvC.
- (R)-2,3-Dihydroxy-3-methylbutanoate -> 3-Methyl-2-oxobutanoate + H2O in the cytosol. Dihydroxy-acid dehydratase (2,3-dihydroxy-3-methylbutanoate) (EC 4.2.1.9), encoded by WP_007303196.1 or ilvD.
- 3-Carboxy-2-hydroxy-4-methylpentanoate + NAD+ -> 3-Carboxy-4-methyl-2-oxopentanoate + H+ + NADH in the cytosol. 3-isopropylmalate dehydrogenase (EC 1.1.1.85), encoded by leuB.
- 3-Carboxy-4-methyl-2-oxopentanoate + H+ -> 4-Methyl-2-oxopentanoate + CO2 in the cytosol. 2-Oxo-4-methyl-3-carboxypentanoate decarboxylation (EC 1.1.1.85), spontaneous (no gene).
- 3-Carboxy-2-hydroxy-4-methylpentanoate <-> 2-Isopropylmaleate + H2O in the cytosol. 3-isopropylmalate dehydratase (EC 4.2.1.33), encoded by leuC and leuD.

Genes: ilvB, ilvN, WH8501_RS03340, WP_007303196.1, ilvD, WH8501_RS00510, leuB, leuC, leuD, cimA, WH8501_RS00385, ilvC